One subsystem of AGORA2 Klebsiella michiganensis M1, a genome-scale metabolic model of Klebsiella michiganensis M1, version 2.01: 27 reactions and 28 genes.
Reactions are grouped by the subsystem they have in other AGORA2 strains.

1. 2-Hydroxy-3-keto-5-methylthiopentenyl-1-phosphate isomerase, EC 5.3.2.5
   2-Hydroxy-3-keto-5-methylthiopentenyl-1-phosphate → 2,3-diketo-5-methylthio-1-phosphopentane  (cytoplasm)
   Genes: Klebsiella_michiganensis_M1__.RAST.CDS.2612
   MetaNetX MNXR20759

2. Acireductone Synthase (Homo Sapiens)
   2,3-diketo-5-methylthio-1-phosphopentane + Water → 1,2-Dihydroxy-5-(Methylthio)Pent-1-En-3-One + proton + hydrogenphosphate  (cytoplasm)
   Genes: Klebsiella_michiganensis_M1__.RAST.CDS.2612
   MetaNetX MNXR71471

3. Acireductone Dixoygenase 1 (Homo Sapiens)
   1,2-Dihydroxy-5-(Methylthio)Pent-1-En-3-One + O2 → 2-keto-4-methylthiobutyrate + Formate + proton  (cytoplasm)
   Genes: Klebsiella_michiganensis_M1__.RAST.CDS.2611
   MetaNetX MNXR81721

4. 2-keto-4-methylthiobutyrate transamination, EC 2.6.1.5, 2.6.1.57
   2-keto-4-methylthiobutyrate + L-glutamate → 2-Oxoglutarate + L-methionine  (cytoplasm)
   Genes: Klebsiella_michiganensis_M1__.RAST.CDS.2613
   KEGG R07396; MetaNetX MNXR95923

5. Methionine Adenosyltransferase, EC 2.5.1.6
   ATP + Water + L-methionine → S-Adenosyl-L-methionine + hydrogenphosphate + Diphosphate  (cytoplasm)
   Genes: Klebsiella_michiganensis_M1__.RAST.CDS.209
   Rhea 21083; KEGG R00177; MetaNetX MNXR101407

6. Methyltransferase, EC 2.1.1.-
   5 Methyltetrahydropteroyltri L glutamate + S-Adenosyl-L-homocysteine + proton ⇌ S-Adenosyl-L-methionine + Tetrahydropteroyltri L glutamate  (cytoplasm)
   Genes: Klebsiella_michiganensis_M1__.RAST.CDS.4022 or Klebsiella_michiganensis_M1__.RAST.CDS.1293
   MetaNetX MNXR29256

7. homocysteine S-methyltransferase, EC 2.1.1.10
   S-Adenosyl-L-methionine + L-homocysteine → S-Adenosyl-L-homocysteine + proton + L-methionine  (cytoplasm)
   Genes: Klebsiella_michiganensis_M1__.RAST.CDS.2230
   MetaNetX MNXR2929

8. Adenosylhomocysteinase, EC 3.3.1.1
   S-Adenosyl-L-homocysteine + Water ⇌ Adenosine + L-homocysteine  (cytoplasm)
   Genes: Klebsiella_michiganensis_M1__.RAST.CDS.4700
   MetaNetX MNXR578

9. Cystathionine Beta-Synthase, EC 4.2.1.22
   L-homocysteine + L-serine → L-cystathionine + Water  (cytoplasm)
   Genes: Klebsiella_michiganensis_M1__.RAST.CDS.240
   Rhea 10115; KEGG R01290; MetaNetX MNXR97019

10. Cystathionine G-Lyase, EC 4.4.1.1
   L-cystathionine + Water → 2-Oxobutanoate + L-cysteine + Ammonium  (cytoplasm)
   Genes: Klebsiella_michiganensis_M1__.RAST.CDS.241
   Rhea 14008; KEGG R01001; MetaNetX MNXR97012

11. O-succinylhomoserine lyase (elimination), reversible, EC 4.2.99.9
   Water + O-Succinyl-L-homoserine ⇌ 2-Oxobutanoate + proton + Ammonium + Succinate  (cytoplasm)
   Genes: Klebsiella_michiganensis_M1__.RAST.CDS.1202
   MetaNetX MNXR84197

12. O-succinylhomoserine lyase reversible, EC 4.2.99.9
   L-cysteine + O-Succinyl-L-homoserine ⇌ L-cystathionine + proton + Succinate  (cytoplasm)
   Genes: Klebsiella_michiganensis_M1__.RAST.CDS.1202
   MetaNetX MNXR15065

13. cystathionine b-lyase, EC 4.4.1.8
   L-cystathionine + Water → L-homocysteine + Ammonium + Pyruvate  (cytoplasm)
   Genes: Klebsiella_michiganensis_M1__.RAST.CDS.260
   MetaNetX MNXR93712

14. Homocysteine Methyltransferase, EC 2.1.1.10
   L-homocysteine + S-Methyl-L-methionine → proton + 2 L-methionine  (cytoplasm)
   Genes: Klebsiella_michiganensis_M1__.RAST.CDS.2230
   MetaNetX MNXR2930

15. L-methionine-S-oxide reductase, reversible, EC 1.8.4.13, 1.8.4.14
   L-Methionine Sulfoxide + Reduced thioredoxin ⇌ Water + L-methionine + Oxidized thioredoxin  (cytoplasm)
   Genes: Klebsiella_michiganensis_M1__.RAST.CDS.1576
   MetaNetX MNXR83306

16. 5-MethyltetrahydrofolateL-homocysteine S-methyltransferase, EC 2.1.1.13
   5-Methyltetrahydrofolate + L-homocysteine ⇌ proton + L-methionine + 5,6,7,8-Tetrahydrofolate  (cytoplasm)
   Genes: Klebsiella_michiganensis_M1__.RAST.CDS.1362
   MetaNetX MNXR3495

17. cysteine synthase (Thiosulfate), EC 2.5.1.47
   O-Acetyl-L-serine + Reduced thioredoxin + thiosulfate(2-) ⇌ Acetate + L-cysteine + proton + Sulfite + Oxidized thioredoxin  (cytoplasm)
   Genes: Klebsiella_michiganensis_M1__.RAST.CDS.3469 or Klebsiella_michiganensis_M1__.RAST.CDS.5126
   MetaNetX MNXR82091

18. Cysteine Desulfhydrase, EC 4.4.1.1
   L-cysteine + Water → Hydrogen sulfide + Ammonium + Pyruvate  (cytoplasm)
   Genes: Klebsiella_michiganensis_M1__.RAST.CDS.241 or Klebsiella_michiganensis_M1__.RAST.CDS.260
   MetaNetX MNXR82085

19. cysteine synthase, EC 2.5.1.47
   O-Acetyl-L-serine + Hydrogen sulfide → Acetate + L-cysteine + proton  (cytoplasm)
   Genes: Klebsiella_michiganensis_M1__.RAST.CDS.5126 or Klebsiella_michiganensis_M1__.RAST.CDS.3469 or Klebsiella_michiganensis_M1__.RAST.CDS.2346 or Klebsiella_michiganensis_M1__.RAST.CDS.5135
   MetaNetX MNXR30965

20. O-Acetyl-L-homoserine succinate-lyase (adding cysteine), EC 2.5.1.48
   O-Acetyl-L-homoserine + L-cysteine → Acetate + L-cystathionine + proton  (cytoplasm)
   Genes: Klebsiella_michiganensis_M1__.RAST.CDS.1202
   MetaNetX MNXR79604

21. 5 methyltetrahydropteroyltriglutamate homocysteine S methyltransferase, EC 2.1.1.14
   5 Methyltetrahydropteroyltri L glutamate + L-homocysteine → L-methionine + Tetrahydropteroyltri L glutamate  (cytoplasm)
   Genes: Klebsiella_michiganensis_M1__.RAST.CDS.4022 or Klebsiella_michiganensis_M1__.RAST.CDS.1293
   MetaNetX MNXR7613

22. S-adenosylhomocysteine nucleosidase reversible, EC 3.2.2.9
   S-Adenosyl-L-homocysteine + Water ⇌ Adenine + S-Ribosyl-L-homocysteine  (cytoplasm)
   Genes: Klebsiella_michiganensis_M1__.RAST.CDS.2056 and Klebsiella_michiganensis_M1__.RAST.CDS.2056
   MetaNetX MNXR579

23. S-ribosylhomocysteine cleavage enzyme, EC 4.4.1.21
   S-Ribosyl-L-homocysteine → 4,5-dihydroxy-2,3-pentanedione + L-homocysteine  (cytoplasm)
   Genes: Klebsiella_michiganensis_M1__.RAST.CDS.5446
   MetaNetX MNXR4623

24. homoserine O-succinyltransferase, EC 2.3.1.46
   L-homoserine + Succinyl-CoA → Coenzyme A + O-Succinyl-L-homoserine  (cytoplasm)
   Genes: Klebsiella_michiganensis_M1__.RAST.CDS.1355
   MetaNetX MNXR3051

25. RE3009C
   Phosphoadenosine phosphosulfate + Reduced thioredoxin → 2 proton + adenosine 3,5-bismonophosphate(4-) + Sulfite + Oxidized thioredoxin  (cytoplasm)
   Genes: Klebsiella_michiganensis_M1__.RAST.CDS.5581 and unknown gene
   MetaNetX MNXR83571

26. Serine acetyltransferase (EC 2.3.1.30)
   Acetyl-CoA + L-serine → O-Acetyl-L-serine + Coenzyme A  (cytoplasm)
   Genes: Klebsiella_michiganensis_M1__.RAST.CDS.3468 or Klebsiella_michiganensis_M1__.RAST.CDS.2131 or Klebsiella_michiganensis_M1__.RAST.CDS.883
   MetaNetX MNXR4808

27. L-Serine Ammonia-Lyase Ec:4.3.1.17
   L-serine → Ammonium + Pyruvate  (cytoplasm)
   Genes: (Klebsiella_michiganensis_M1__.RAST.CDS.5606 or Klebsiella_michiganensis_M1__.RAST.CDS.4504 or Klebsiella_michiganensis_M1__.RAST.CDS.3859) and (Klebsiella_michiganensis_M1__.RAST.CDS.4504 or Klebsiella_michiganensis_M1__.RAST.CDS.5606 or Klebsiella_michiganensis_M1__.RAST.CDS.3859)
   MetaNetX MNXR84190

Subsystem: Methionine and cysteine metabolism